Post-translational protein phosphorylation

Organism: Drosophila melanogaster
Source: Reactome R-DME-8957275

Inferred computationally, by protein orthology, from the curated human pathway; names of forms and residue numbers follow that pathway's proteins.

References, PMID: 25862977

Parent pathway: Post-translational protein modification

Steps:

Step 1. FAM20C phosphorylates FAM20C substrates
Reaction: FAM20C:FAM20C substrates + 105 ATP -> 105 ADP + FAM20C:Phosphorylated FAM20C substrates
Location: endoplasmic reticulum lumen
Catalysed by: FAM20C:FAM20C substrates, protein serine/threonine kinase activity (active unit: FAM20C (CG31145)) (EC 2.7.11.-)
Positive regulators: FAM20C:FAM20A
Where:
  FAM20C:FAM20C substrates = complex of FAM20C (CG31145), FAM20C substrates
  FAM20C substrates = any of ADAM10 (kuz), wwk(2-1232), Appl(32-763), dpp(268-392), scf, Homologues of CP, Ccn, P58IPK, EVA1A (CG42272), bnl(25-251), Fuca(29-467), dally, HSP90B1 (Gp93), drpr(22-1786), LGALS1 (CG13950), LTBP1 (CG32373), S1P, MELTF (Tsf2), Mnn1, MGAT4A, Tango1(23-1907), NOTUM, NUCB1, Pdi, CaBP1, Homologues of PNPLA2, GCS2beta, QSOX1, Sdc(19-201), Homologues of SERPINA1, Spn43Ab(22-444), Homologues of SERPINC1, Homologues of SERPIND1, SPARC(17-664), Homologues of TF, rgn, dtn, WFS1
  Homologues of CP = any of CP, Mco3, Mco1, Mco4
  Homologues of PNPLA2 = any of bmm(1-504), dob(1-504)
  Homologues of SERPINA1 = any of Spn43Ab(25-418), Spn28Da(25-418), Spn53F(25-418), Spn43Aa(25-418), Spn42Dd(25-418), Spn43Ad(25-418), Spn42De(25-418), Spn38F(25-418), Spn28F(25-418), Spn28Db(25-418), Spn28B(25-418), Acp76A(25-418)
  Homologues of SERPINC1 = any of Spn43Ab(33-464), Spn28Da(33-464), Spn53F(33-464), Spn43Aa(33-464), Spn42Dd(33-464), Spn43Ad(33-464), Spn42De(33-464), Spn38F(33-464), Spn28F(33-464), Spn28Db(33-464), Spn28B(33-464), Acp76A(33-464)
  Homologues of SERPIND1 = any of Dmel\CG43366(20-499), Spn42Db(20-499), Spn42Dc(20-499), Spn77Ba(20-499), Spn75F(20-499), Spn55B(20-499), nec(20-499), Spn47C(20-499), Spn42Da(20-499), Spn27A(20-499), Spn100A(20-499), Spn88Eb(20-499), Spn88Ea(20-499), Spn85F(20-499), Spn31A(20-499), Spn77Bc(20-499), Spn77Bb(20-499)
  Homologues of TF = any of TF (Tsf3), TF (Tsf2), TF (Tsf1)
  FAM20C:Phosphorylated FAM20C substrates = complex of FAM20C (CG31145), FAM20C products
  FAM20C products = any of p-ADAM10 (kuz), phospho-wwk, phospho-Appl, phospho-dpp, phospho-scf, Homologues of p-CP, phospho-Ccn, phospho-P58IPK, phospho-CG32415 (CG42272), phospho-bnl, phospho-Fuca, phospho-dally, p-HSP90B1 (Gp93), phospho-drpr, phospho-Dmel\CG13950, phospho-Dmel\CG32373, phospho-S1P, p-MELTF (Tsf2), phospho-Mnn1, phospho-Mgat4a, phospho-Tango1, phospho-Notum, phospho-NUCB1, phospho-Pdi, phospho-CaBP1, Homologues of p-PNPLA2, phospho-GCS2beta, phospho-Qsox1, phospho-Sdc {phosphorylated residue}, Homologues of p-SERPINA1, phospho-Spn43Ab(22-444), Homologues of p-SERPINC1, Homologues of p-SERPIND1, phospho-SPARC, Homologues of p-TF, phospho-rgn, phospho-dtn, p-WFS1
  p-ADAM10 (kuz): with phosphorylated residue
  phospho-wwk: with phosphorylated residue
  phospho-Appl: with phosphorylated residue
  phospho-dpp: with phosphorylated residue
  phospho-scf: with phosphorylated residue
  Homologues of p-CP = any of p-CP, phospho-Mco3, phospho-Mco1, phospho-Mco4
  p-CP: with phosphorylated residue
  phospho-Mco3: with phosphorylated residue
  phospho-Mco1: with phosphorylated residue
  phospho-Mco4: with phosphorylated residue
  phospho-Ccn: with phosphorylated residue
  phospho-P58IPK: with phosphorylated residue
  phospho-CG32415 (CG42272): with phosphorylated residue
  phospho-bnl: with phosphorylated residue
  phospho-Fuca: with phosphorylated residue
  phospho-dally: with phosphorylated residue
  p-HSP90B1 (Gp93): with phosphorylated residue
  phospho-drpr: with phosphorylated residue
  phospho-Dmel\CG13950: with phosphorylated residue
  phospho-Dmel\CG32373: with phosphorylated residue
  phospho-S1P: with phosphorylated residue
  p-MELTF (Tsf2): with phosphorylated residue
  phospho-Mnn1: with phosphorylated residue
  phospho-Mgat4a: with phosphorylated residue
  phospho-Tango1: with phosphorylated residue
  phospho-Notum: with phosphorylated residue
  phospho-NUCB1: with phosphorylated residue
  phospho-Pdi: with phosphorylated residue
  phospho-CaBP1: with phosphorylated residue
  Homologues of p-PNPLA2 = any of phospho-bmm, phospho-dob
  phospho-bmm: with phosphorylated residue
  phospho-dob: with phosphorylated residue
  phospho-GCS2beta: with phosphorylated residue
  phospho-Qsox1: with phosphorylated residue
  Homologues of p-SERPINA1 = any of phospho-Spn43Ab(25-418), phospho-Spn28Da(25-418), phospho-Spn53F(25-418), phospho-Spn43Aa(25-418), phospho-Spn42Dd(25-418), phospho-Spn43Ad(25-418), phospho-Spn42De(25-418), phospho-Spn38F(25-418), phospho-Spn28F(25-418), phospho-Spn28Db(25-418), phospho-Spn28B(25-418), phospho-Acp76A(25-418)
  phospho-Spn43Ab(25-418): with phosphorylated residue
  phospho-Spn28Da(25-418): with phosphorylated residue
  phospho-Spn53F(25-418): with phosphorylated residue
  phospho-Spn43Aa(25-418): with phosphorylated residue
  phospho-Spn42Dd(25-418): with phosphorylated residue
  phospho-Spn43Ad(25-418): with phosphorylated residue
  phospho-Spn42De(25-418): with phosphorylated residue
  phospho-Spn38F(25-418): with phosphorylated residue
  phospho-Spn28F(25-418): with phosphorylated residue
  phospho-Spn28Db(25-418): with phosphorylated residue
  phospho-Spn28B(25-418): with phosphorylated residue
  phospho-Acp76A(25-418): with phosphorylated residue
  phospho-Spn43Ab(22-444): with phosphorylated residue
  Homologues of p-SERPINC1 = any of phospho-Spn43Ab(33-464), phospho-Spn28Da(33-464), phospho-Spn53F(33-464), phospho-Spn43Aa(33-464), phospho-Spn42Dd(33-464), phospho-Spn43Ad(33-464), phospho-Spn42De(33-464), phospho-Spn38F(33-464), phospho-Spn28F(33-464), phospho-Spn28Db(33-464), phospho-Spn28B(33-464), phospho-Acp76A(33-464)
  phospho-Spn43Ab(33-464): with phosphorylated residue
  phospho-Spn28Da(33-464): with phosphorylated residue
  phospho-Spn53F(33-464): with phosphorylated residue
  phospho-Spn43Aa(33-464): with phosphorylated residue
  phospho-Spn42Dd(33-464): with phosphorylated residue
  phospho-Spn43Ad(33-464): with phosphorylated residue
  phospho-Spn42De(33-464): with phosphorylated residue
  phospho-Spn38F(33-464): with phosphorylated residue
  phospho-Spn28F(33-464): with phosphorylated residue
  phospho-Spn28Db(33-464): with phosphorylated residue
  phospho-Spn28B(33-464): with phosphorylated residue
  phospho-Acp76A(33-464): with phosphorylated residue
  Homologues of p-SERPIND1 = any of phospho-Dmel\CG43366, phospho-Spn42Db, phospho-Spn42Dc, phospho-Spn77Ba, phospho-Spn75F, phospho-Spn55B, phospho-nec, phospho-Spn47C, phospho-Spn42Da, phospho-Spn27A, phospho-Spn100A, phospho-Spn88Eb, phospho-Spn88Ea, phospho-Spn85F, phospho-Spn31A, phospho-Spn77Bc, phospho-Spn77Bb
  phospho-Dmel\CG43366: with phosphorylated residue
  phospho-Spn42Db: with phosphorylated residue
  phospho-Spn42Dc: with phosphorylated residue
  phospho-Spn77Ba: with phosphorylated residue
  phospho-Spn75F: with phosphorylated residue
  phospho-Spn55B: with phosphorylated residue
  phospho-nec: with phosphorylated residue
  phospho-Spn47C: with phosphorylated residue
  phospho-Spn42Da: with phosphorylated residue
  phospho-Spn27A: with phosphorylated residue
  phospho-Spn100A: with phosphorylated residue
  phospho-Spn88Eb: with phosphorylated residue
  phospho-Spn88Ea: with phosphorylated residue
  phospho-Spn85F: with phosphorylated residue
  phospho-Spn31A: with phosphorylated residue
  phospho-Spn77Bc: with phosphorylated residue
  phospho-Spn77Bb: with phosphorylated residue
  phospho-SPARC: with phosphorylated residue
  Homologues of p-TF = any of p-TF (Tsf3), p-TF (Tsf2), p-TF (Tsf1)
  p-TF (Tsf3): with phosphorylated residue
  p-TF (Tsf2): with phosphorylated residue
  p-TF (Tsf1): with phosphorylated residue
  phospho-rgn: with phosphorylated residue
  phospho-dtn: with phosphorylated residue
  p-WFS1: with phosphorylated residue
  FAM20C:FAM20A = complex of FAM20C (CG31145), FAM20A (CG31145)
References, PMID: 25789606, 26091039, 22582013

Participating genes (69): A0A0B4KF30, Acp76A, Appl, CG13950, CG31145, CG32373, CG42272, CG43366, CaBP1, Ccn, Fuca, GCS2beta, Gp93, Mco1, Mco3, Mco4, Mgat4a, Mnn1, NUCB1, Notum, P58IPK, Pdi, Qsox1, S1P, SPARC, Sdc, Spn100A, Spn27A, Spn28B, Spn28Da, Spn28Db, Spn28F, Spn31A, Spn38F, Spn42Da, Spn42Db, Spn42Dc, Spn42Dd, Spn42De, Spn43Aa, Spn43Ab, Spn43Ad, Spn47C, Spn53F, Spn55B, Spn75F, Spn77Ba, Spn77Bb, Spn77Bc, Spn85F, Spn88Ea, Spn88Eb, Tango1, Tsf1, Tsf2, Tsf3, bmm, bnl, dally, dob, dpp, drpr, dtn, kuz, nec, rgn, scf, wfs1, wwk